Reactions with no subsystem in Microchloropsis gaditana (part 4 of 8)
Subsystem of 16bestgem Nannochloropsis gaditana, a genome-scale metabolic model of Microchloropsis gaditana. It holds 1110 reactions and 2412 genes.

410. Asn-tRNAAsn:L-glutamine amido-ligase (ADP-forming) (6.3.5.6-RXN)
   L-glutamine + an L-aspartyl-[tRNAAsn] + ATP + H2O → H+ + L-glutamate + an L-asparaginyl-[tRNAAsn] + phosphate + ADP  (cytosol)
   Genes: (Naga_100029g34) or (Naga_100145g14) or (Naga_100006g47) or (Naga_100769g1) or (Naga_100055g13) or (Naga_100169g2) or (Naga_100029g34 and Naga_100769g1) or (Naga_100007g125) or (Naga_100112g7) or (Naga_100007g125 and Naga_100055g13 and Naga_100145g14) or (Naga_100297g4)

411. L-asparaginyl-tRNAasn hydrolase (RXN-12460)
   an L-asparaginyl-[tRNAAsn] + H2O → L-asparagine + tRNAAsn + H+  (cytosol)
   Genes: (Naga_100514g3) or (Naga_100023g31) or (Naga_100013g17)

412. glutamyl-trna amidotransferase subunit a (6.3.5.7-RXN)
   L-glutamine + an L-glutamyl-[tRNAGln] + ATP + H2O → ADP + L-glutamate + an L-glutaminyl-[tRNAGln] + phosphate + H+  (cytosol)
   Genes: (Naga_100029g34) or (Naga_100769g1) or (Naga_100055g13) or (Naga_100006g47) or (Naga_100145g14) or (Naga_100169g2) or (Naga_100029g34 and Naga_100769g1) or (Naga_100007g125) or (Naga_100112g7) or (Naga_100007g125 and Naga_100055g13 and Naga_100145g14) or (Naga_100297g4)

413. Orthophosphate-ABC transport (ABC-27-RXN)
   ATP [cytosol] + phosphate [extracellular] + H2O [cytosol] → ADP [cytosol] + 2 phosphate [cytosol] + H+ [cytosol]
   Genes: Naga_100113g22 and Naga_100161g5 and Naga_100113g23 and Naga_100006g69

414. Acetylcholine aectylhydrolase (ACETYLCHOLINESTERASE-RXN)
   H2O + acetylcholine → H+ + acetate + choline  (cytosol)
   Genes: Naga_100044g12

415. acylaminoacyl peptidase (ACYLAMINOACYL-PEPTIDASE-RXN)
   an N-acylated peptide + H2O → an N-acylated amino acid + a peptide  (cytosol)
   Genes: (Naga_100586g4) or (Naga_100205g8)

416. 1-Palmitoylglycerol-3-phosphate:NADP+ oxidoreductase (ACYLGLYCERONE-PHOSPHATE-REDUCTASE-RXN)
   1-palmitoylglycerone 3-phosphate + NADPH + H+ → 1-palmitoyl-sn-glycerol 3-phosphate + NADP+  (cytosol)
   Genes: Naga_100148g2

417. 1,3-diphosphoglycerate phosphatase (ACYLPHOSPHATASE-RXN)
   H2O + an acyl phosphate → phosphate + a carboxylate + H+  (cytosol)
   Genes: Naga_100647g1

418. 3-acylpyruvate acylhydrolase (ACYLPYRUVATE-HYDROLASE-RXN)
   a 3-acylpyruvate + H2O → a carboxylate + pyruvate + H+  (cytosol)
   Genes: Naga_100035g38

419. ATP pyrophosphate-lyase (cyclizing) (ADENYLATECYC-RXN)
   ATP → cyclic-AMP + diphosphate  (cytosol)
   Genes: (Naga_101182g1) or (Naga_100002g84 and Naga_100002g81 and Naga_100006g104 and Naga_100023g23) or (Naga_100303g10)

420. Adenosine 3',5'-phosphate 5'-nucleotidohydrolase (RXN0-5038)
   cyclic-AMP + H2O → H+ + AMP  (cytosol)
   Genes: Naga_100022g46

421. Adenylylsulfate sulfohydrolase (ADENYLYLSULFATASE-RXN)
   adenosine 5'-phosphosulfate + H2O → 2 H+ + sulfate + AMP  (cytosol)
   Genes: (Naga_100107g6) or (Naga_100080g26) or (Naga_100002g43) or (Naga_100232g8) or (Naga_100007g18 and Naga_100326g2)

422. ADPglucose sugarphosphohydrolase (ADPSUGPPHOSPHAT-RXN)
   an ADP-sugar + H2O → AMP + an α-D-aldose 1-phosphate + 2 H+  (cytosol)
   Genes: (Naga_100257g4) or (Naga_100105g12)

423. alkaline phosphatase d (ALKAPHOSPHA-RXN)
   a phosphate monoester + H2O → an alcohol + phosphate  (cytosol)
   Genes: (Naga_100006g87 and Naga_100005g112) or (Naga_100068g17) or (Naga_101380g1) or (Naga_100153g7)

424. alpha-L-fucosidase (ALPHA-L-FUCOSIDASE-RXN)
   H2O + an α-L-fucoside → an alcohol + L-fucopyranose  (cytosol)
   Genes: (Naga_100122g2) or (Naga_101331g2)

425. amidase (AMIDASE-RXN)
   a monocarboxylic acid amide + H2O → a monocarboxylate + ammonium  (cytosol)
   Genes: (Naga_100145g9) or (Naga_100011g27) or (Naga_100039g27) or (Naga_100017g24) or (Naga_100007g125) or (Naga_100009g66)

426. Aliphatic-amine oxidase (AMINEOXID-RXN)
   an aliphatic amine + H2O + dioxygen → an aldehyde + ammonium + hydrogen peroxide  (cytosol)
   Genes: (Naga_100058g20) or (Naga_100019g39) or (Naga_100203g9) or (Naga_100118g4)

427. Acylase I (AMINOACYLASE-RXN)
   an N-acylated aliphatic-L-amino acid + H2O → a carboxylate + an aliphatic L-amino acid  (cytosol)
   Genes: (Naga_100156g2) or (Naga_100061g25)

428. peptidyl-trna hydrolase pth2 domain-containing protein (AMINOCYL-TRNA-HYDROLASE-RXN)
   H2O + an N-modified aminoacyl-[tRNA] → an uncharged tRNA + an N-modified amino acid + H+  (cytosol)
   Genes: (Naga_100514g3) or (Naga_100023g31) or (Naga_100013g17)

429. ATP diphosphohydrolase (APYRASE-RXN)
   ATP + 2 H2O → AMP + 2 phosphate + 2 H+  (cytosol)
   Genes: (Naga_100090g12) or (Naga_102661g1) or (Naga_100007g55)

430. AAA-1 (ARYL-ACYLAMIDASE-RXN)
   an anilide + H2O → aniline + a carboxylate + H+  (cytosol)
   Genes: Naga_100881g1 and clpC [Naga_1Chloroplast19]

431. A-esterase (ARYLESTERASE-RXN)
   a phenyl acetate + H2O → a phenol + acetate + H+  (cytosol)
   Genes: Naga_100011g6

432. 4-methylumbelliferyl sulfatase (ARYLSULFAT-RXN)
   an aryl sulfate + H2O → H+ + a phenol + sulfate  (cytosol)
   Genes: (Naga_100111g14) or (Naga_100017g14)

433. ap4a phosphorylase ii (ATP-ADENYLYLTRANSFERASE-RXN)
   H+ + ATP + ADP ⇌ phosphate + P1,P4-bis(5'-adenosyl) tetraphosphate  (cytosol)
   Genes: (Naga_100376g5) or (Naga_101909g1 and Naga_100012g1)

434. P1,P4-Bis(5'-nucleosyl)-tetraphosphate nucleotidebisphosphohydrolase (3.6.1.41-RXN)
   H2O + P1,P4-bis(5'-adenosyl) tetraphosphate → 2 H+ + 2 ADP  (cytosol)
   Genes: (Naga_100004g82) or (Naga_100001g66) or (Naga_100004g82 and Naga_100001g66)

435. Beta-lactamase/transpeptidase-like protein (BETA-LACTAMASE-RXN)
   a β-lactam + H2O → a substituted β-amino acid + H+  (cytosol)
   Genes: (Naga_102068g1 and Naga_101584g1 and Naga_100231g12) or (Naga_101143g1) or (Naga_100589g1) or (Naga_101157g1) or (Naga_100011g50) or (Naga_100715g2) or (Naga_102309g1) or (Naga_100060g2) or (Naga_100071g10) or (Naga_100376g3) or (Naga_100006g25) or (Naga_100062g12)

436. Biotin-amide amidohydrolase (BIOTINIDASE-RXN)
   biotin amide + H2O → biotin + ammonium  (cytosol)
   Genes: (Naga_100202g5 and Naga_100205g10) or (Naga_100205g10) or (Naga_100202g5)

437. biotin-[propionyl-CoA-carboxylase (ATP-hydrolysing)] ligase (6.3.4.10-RXN)
   ATP + biotin + apo-[propionyl-CoA:carbon-dioxide ligase (ADP-forming)] → AMP + diphosphate + [propionyl-CoA:carbon-dioxide ligase (ADP-forming)]  (cytosol)
   Genes: Naga_100010g12

438. Biotin:apo-[3-methylcrotonoyl-CoA:carbon-dioxide ligase (6.3.4.11-RXN)
   a [3-methylcrotonoyl-CoA-carboxylase]-L-lysine + biotin + ATP → a [methylcrotonoyl-CoA carboxylase]-biotin-N6-L-lysine + diphosphate + AMP + H+  (cytosol)
   Genes: Naga_100010g12

439. biotin-[methylmalonyl-CoA-carboxyltransferase] ligase (6.3.4.9-RXN)
   an apo-[methylmalonyl-CoA:pyruvate carboxytransferase] + biotin + ATP → a holo-[methylmalonyl-CoA:pyruvate carboxytransferase] + diphosphate + AMP  (cytosol)
   Genes: Naga_100010g12

440. P1,P3-Bis(5'-adenosyl) triphosphate adenylohydrolase (BIS5-ADENOSYL-TRIPHOSPHATASE-RXN)
   P1,P3-bis(5'-adenosyl) triphosphate + H2O → 2 H+ + AMP + ADP  (cytosol)
   Genes: (Naga_100008g12) or (Naga_100232g8)

441. ATP:cobinamide Cobeta-adenosyltransferase (BTUR2-RXN)
   2 ATP + 2 cob(II)inamide + a [reduced flavoprotein] → 2 adenosylcobinamide + 2 triphosphate + an [oxidized flavoprotein] + 2 H+  (cytosol)
   Genes: Naga_101947g2

442. carbonyl reductase (CARBONYL-REDUCTASE-NADPH-RXN)
   a secondary alcohol + NADP+ ⇌ a ketone + NADPH + H+  (cytosol)
   Genes: Naga_100208g6

443. carboxylesterase type b (CARBOXYLESTERASE-RXN)
   H2O + a carboxylic ester → an alcohol + a carboxylate + H+  (cytosol)
   Genes: (Naga_100044g12) or (Naga_100005g92 and Naga_100043g20) or (Naga_100065g28)

444. Palmitoyl-CoA:L-carnitine O-palmitoyltransferase (CARNITINE-O-PALMITOYLTRANSFERASE-RXN)
   palmitoyl-CoA + L-carnitine ⇌ O-palmitoyl-L-carnitine + CoA  (cytosol)
   Genes: (Naga_100158g7) or (Naga_100262g4)

445. S-Adenosyl-L-methionine:carnosine N-methyltransferase (CARNOSINE-N-METHYLTRANSFERASE-RXN)
   S-adenosyl-L-methionine + carnosine → H+ + S-adenosyl-L-homocysteine + anserine  (cytosol)
   Genes: (Naga_100042g41 and Naga_100010g5) or (Naga_100042g41) or (Naga_100010g5)

446. CDPglycerol phosphoglycerohydrolase (CDP-GLYCEROL-PYROPHOSPHATASE-RXN)
   CDP-glycerol + H2O → 2 H+ + sn-glycerol 3-phosphate + CMP  (cytosol)
   Genes: Naga_100040g44

447. glycerol-3-phosphate dehydrogenase (ubiquinone-8) (GLYC3PDEHYDROG-RXN)
   sn-glycerol 3-phosphate + ubiquinone-8 → ubiquinol-8 + glycerone phosphate  (cytosol)
   Genes: (Naga_100430g2) or (Naga_100042g20) or (Naga_100011g73) or (Naga_101387g1)

448. fructose-bisphosphate aldolase (RXN-19916)
   D-sedoheptulose 1-phosphate ⇌ glycerone phosphate + D-erythrose  (cytosol)
   Genes: (Naga_100119g3 and Naga_100049g16) or (Naga_100241g5) or (Naga_100002g41) or (Naga_100154g7) or (Naga_100029g33) or (Naga_100223g4) or (Naga_100052g15) or (Naga_100008g57) or (Naga_100119g3) or (Naga_100049g16) or (Naga_100154g7 and Naga_100119g3 and Naga_100049g16) or (Naga_100060g22)

449. RXN-21405
   menaquinone-9 + sn-glycerol 3-phosphate → menaquinol-9 + glycerone phosphate  (cytosol)
   Genes: (Naga_100430g2) or (Naga_100042g20) or (Naga_100011g73) or (Naga_101387g1)

450. sn-glycerol 3-phosphate:ubiquinone oxidoreductase (RXN0-5258-Yeast)
   ubiquinone-6 + sn-glycerol 3-phosphate → ubiquinol-6 + glycerone phosphate  (cytosol)
   Genes: (Naga_100011g73) or (Naga_100430g2) or (Naga_101387g1) or (Naga_100042g20)

451. CDP-diacylglycerol pyrophosphatase (CDPDIGLYPYPHOSPHA-RXN)
   a CDP-diacylglycerol + H2O → a phosphatidate + CMP + 2 H+  (cytosol)
   Genes: Naga_100035g27

452. flavanone lyase (decyclizing) (CHALCONE-ISOMERASE-RXN)
   a chalcone ⇌ a flavanone  (cytosol)
   Genes: (Naga_101134g2 and Naga_100282g1) or (Naga_100053g18) or (Naga_100183g9)

453. BtChoEase (CHOLINESTERASE-RXN)
   an acylcholine + H2O → choline + a carboxylate + H+  (cytosol)
   Genes: (Naga_100090g21) or (Naga_100044g12) or (Naga_100090g21 and Naga_100608g1)

454. cinnamaldehyde:NADP+ oxidoreductase (CoA-cinnamoylating) (CINNAMOYL-COA-REDUCTASE-RXN)
   H+ + trans-cinnamoyl-CoA + NADPH → cinnamaldehyde + CoA + NADP+  (cytosol)
   Genes: Naga_100058g21 and Naga_101246g1 and Naga_100008g75 and Naga_102087g1

455. cinnamyl-alcohol:NADP+ oxidoreductase (CINNAMYL-ALCOHOL-DEHYDROGENASE-RXN)
   NADP+ + cinnamyl alcohol ⇌ cinnamaldehyde + NADPH + H+  (cytosol)
   Genes: (Naga_100017g10) or (Naga_100592g1) or (Naga_100795g1)

456. Citrate oxaloacetate-lyase ((pro-3S)-CH2COO- -->acetate) (CITLY-RXN)
   citrate → acetate + oxaloacetate  (cytosol)
   Genes: Naga_102693g1

457. 2',3 '-cyclic AMP phosphodiesterase (CYCPHOSDIESTER-RXN)
   a ribonucleoside 2',3'-cyclic phosphate + H2O → a ribonucleoside 3'-phosphate + H+  (cytosol)
   Genes: Naga_100040g44

458. 3'-mononucleotidase (3-NUCLEOTID-RXN)
   a ribonucleoside 3'-phosphate + H2O → a ribonucleoside + phosphate  (cytosol)
   Genes: Naga_100041g12

459. D-Glutamate hydro-lyase (cyclizing) (D-GLUTAMATE-CYCLASE-RXN)
   D-glutamate → 5-oxo-D-proline + H2O  (cytosol)
   Genes: Naga_100026g53

460. (2S,3R)-aldose dehydrogenase (D-THREO-ALDOSE-1-DEHYDROGENASE-RXN)
   a D-threo-aldose + NAD+ ⇌ a (2S,3R)-aldono-1,5-lactone + NADH + H+  (cytosol)
   Genes: Naga_100082g6

461. D-xylose:NADP+ 1-oxidoreductase (D-XYLOSE-1-DEHYDROGENASE-NADP+-RXN)
   D-xylopyranose + NADP+ ⇌ D-xylono-1,5-lactone + NADPH + H+  (cytosol)
   Genes: (Naga_100115g16) or (Naga_100041g36) or (Naga_100273g6)

462. D-Cysteine sulfide-lyase (deaminating) (DCYSDESULF-RXN)
   H2O + D-cysteine → hydrogen sulfide + ammonium + pyruvate  (cytosol)
   Genes: (Naga_100019g42) or (Naga_100075g23)

463. 2,4-dienoyl-CoA reductase (NADPH) (DIENOYLCOAREDUCT-RXN)
   (2E,4Z)-deca-2,4-dienoyl-CoA + NADPH + H+ → (2E)-dec-2-enoyl-CoA + NADP+  (cytosol)
   Genes: (Naga_100002g56) or (Naga_100084g20) or (Naga_100172g8) or (Naga_101243g1)

464. D-serine ammonia-lyase (DSERDEAM-RXN)
   D-serine → pyruvate + ammonium  (cytosol)
   Genes: Naga_100007g34

465. endopolyphosphatase (ENDOPOLYPHOSPHATASE-RXN)
   a polyphosphate + H2O ⇌ an oligophosphate  (cytosol)
   Genes: (Naga_100010g37) or (Naga_100359g3)

466. FAD nucleotidohydrolase (FAD-PYROPHOSPHATASE-RXN)
   H2O + FAD ⇌ 2 H+ + FMN + AMP  (cytosol)
   Genes: Naga_100154g11

467. Riboflavin-5-phosphate phosphohydrolase (acid optimum) (RXN0-5187)
   FMN + H2O → riboflavin + phosphate  (cytosol)
   Genes: (Naga_100527g2 and Naga_100022g30) or (Naga_100491g3) or (Naga_100029g9) or (Naga_100022g30) or (Naga_100527g2)

468. Gamma-glutamyltranspeptidase (GAMMA-GLUTAMYLTRANSFERASE-RXN)
   a 5-L-glutamyl-[peptide] + an amino acid → an α-(5-L-glutamyl)-amino acid + a peptide + 2 H+  (cytosol)
   Genes: Naga_100487g2

469. alpha-D-Glucose 6-phosphate ketol-isomerase (GLUCOSE-6-PHOSPHATE-1-EPIMERASE-RXN)
   α-D-glucose 6-phosphate ⇌ β-D-glucose 6-phosphate  (cytosol)
   Genes: (Naga_100002g7) or (Naga_100023g48)

470. inositol-3-phosphate synthase (RXN66-579)
   β-D-glucose 6-phosphate → 1D-myo-inositol 3-monophosphate  (cytosol)
   Genes: Naga_100024g61

471. D-Glucosyl-N-acylsphingosine glucohydrolase (GLUCOSYLCERAMIDASE-RXN)
   a β-D-glucosyl-N-acylsphingosine + H2O → a sphingosine ceramide + D-glucopyranose  (cytosol)
   Genes: Naga_100017g64

472. RXN-16374
   a sphingosine ceramide + dioxygen + 2 a ferrocytochrome b5 + 2 H+ → a (4E,8E)-sphinga-4,8-dienine ceramide + 2 a ferricytochrome b5 + 2 H2O  (cytosol)
   Genes: Naga_100012g75

473. nadh-cytochrome b5 reductase (CYTOCHROME-B5-REDUCTASE-RXN)
   NADH + 2 a ferricytochrome b5 → 2 a ferrocytochrome b5 + NAD+ + H+  (cytosol)
   Genes: (Naga_100208g5) or (Naga_100699g1) or (Naga_100001g27) or (Naga_100029g35) or (Naga_101434g2) or (Naga_100128g5) or (Naga_100111g8) or (Naga_100021g2)

474. Cro-PG (1.14.19.5-RXN)
   an acyl-CoA + 2 a ferrocytochrome b5 + dioxygen + 2 H+ → an (11Z)-enoyl-CoA + 2 a ferricytochrome b5 + 2 H2O  (cytosol)
   Genes: (Naga_101766g1) or (Naga_100042g12) or (Naga_101766g1 and Naga_100042g12) or (Naga_100021g2) or (Naga_101483g1)

475. RXN-16378
   a Δ7-sterol + dioxygen + 2 a ferrocytochrome b5 + 2 H+ ⇌ a Δ5,7-sterol + 2 H2O + 2 a ferricytochrome b5  (cytosol)
   Genes: (Naga_100461g3) or (Naga_100017g62)

476. methylsterol monooxygenase (RXN-13188)
   4,4-dimethyl-5α-cholest-7-en-3β-ol + 3 dioxygen + 6 a ferrocytochrome b5 + 5 H+ → 3β-hydroxy-4β-methyl-5α-cholest-7-ene-4α-carboxylate + 6 a ferricytochrome b5 + 4 H2O  (cytosol)
   Genes: Naga_100030g32

477. RXN-16065
   palmitoyl-CoA + dioxygen + 2 a ferrocytochrome b5 + 2 H+ → sapienoyl-CoA + 2 H2O + 2 a ferricytochrome b5  (cytosol)
   Genes: Naga_101483g1

478. RXN-16111
   a [glycerolipid]-adrenate + dioxygen + 2 a ferrocytochrome b5 + 2 H+ → a [glycerolipid]-(4Z,7Z,10Z,13Z,16Z)-docosapentaenoate + 2 a ferricytochrome b5 + 2 H2O  (cytosol)
   Genes: (Naga_101766g1) or (Naga_101483g1)

479. alpha-glycerol phosphatase (GLYCEROL-1-PHOSPHATASE-RXN)
   glycerol 1-phosphate + H2O → glycerol + phosphate  (cytosol)
   Genes: Naga_100006g87 and Naga_100005g112

480. gmp synthase (GMP-SYN-NH3-RXN)
   XMP + ammonia + ATP → GMP + AMP + diphosphate + H+  (cytosol)
   Genes: Naga_101462g1

481. GDP phosphohydrolase (GUANOSINE-DIPHOSPHATASE-RXN)
   GDP + H2O → H+ + GMP + phosphate  (cytosol)
   Genes: (Naga_102661g1) or (Naga_100090g12)

482. Guanylyl cyclase (GUANYLCYC-RXN)
   GTP → cyclic-GMP + diphosphate  (cytosol)
   Genes: Naga_100359g2

483. Guanosine 3',5'-cyclic phosphate 5'-nucleotidohydrolase (35-CYCLIC-GMP-PHOSPHODIESTERASE-RXN)
   cyclic-GMP + H2O → H+ + GMP  (cytosol)
   Genes: Naga_100086g9

484. glucokinase (HEXOKINASE-RXN)
   a D-hexose + ATP → D-hexose 6-phosphate + ADP + H+  (cytosol)
   Genes: (Naga_100119g19) or (Naga_100170g2) or (Naga_100529g1) or (Naga_100082g23) or (Naga_100379g2)

485. cystathionine gamma-lyase (HOMOSERDEAM-RXN)
   L-homoserine → 2-oxobutanoate + ammonium  (cytosol)
   Genes: (Naga_100004g140) or (Naga_100059g29) or (Naga_100535g3) or (Naga_100002g102)

486. GTP:5-hydroxy-L-lysine O-phosphotransferase (HYDROXYLYSINE-KINASE-RXN)
   5-hydroxy-L-lysine + GTP ⇌ H+ + (5R)-5-phosphooxy-L-lysine + GDP  (cytosol)
   Genes: Naga_101093g2

487. (5R)-5-phosphonooxy-L-lysine phosphate-lyase (deaminating; (S)-2-amino-6-oxohexanoate-forming) (RXN-13609)
   (5R)-5-phosphooxy-L-lysine + H2O ⇌ (S)-2-amino-6-oxohexanoate + ammonium + phosphate  (cytosol)
   Genes: Naga_100091g4

488. L-2-Aminoadipate-6-semialdehyde:NAD+ 6-oxidoreductase (ALLYSINE-DEHYDROG-RXN)
   NAD+ + (S)-2-amino-6-oxohexanoate + H2O → 2 H+ + L-2-aminoadipate + NADH  (cytosol)
   Genes: Naga_100154g13

489. dihydrolipoyllysine-residue (3-methylbutanoyl)transferase (ISOVALERYLCOA-DHLIPOAMIDE-RXN)
   3-methylbutanoyl-CoA + an [apo BCAA dehydrogenase E2 protein] N6-dihydrolipoyl-L-lysine ⇌ a [apo BCAA dehydrogenase E2 protein] N6-S-[3-methylbutanoyl]dihydrolipoyl-L-lysine + CoA  (cytosol)
   Genes: Naga_100032g33

490. aminoglycoside phosphotransferase (KANAMYCIN-KINASE-RXN)
   a kanamycin + ATP → a kanamycin 3'-phosphate + ADP + H+  (cytosol)
   Genes: (Naga_100004g131) or (Naga_101093g2) or (Naga_100081g20)

491. l-iditol 2-dehydrogenase (L-IDITOL-2-DEHYDROGENASE-RXN)
   L-iditol + NAD+ ⇌ keto-L-sorbose + NADH + H+  (cytosol)
   Genes: Naga_100057g10

492. RXN-14811
   keto-L-sorbose ⇌ L-sorbopyranose  (cytosol)

493. GDP:D-mannose-1-phosphate guanylyltransferase (MANNPGUANYLTRANGDP-RXN)
   GDP + α-D-mannose 1-phosphate + H+ → phosphate + GDP-α-D-mannose  (cytosol)
   Genes: Naga_100136g3

494. RXN-18915
   GDP-α-D-mannose + Man9GlcNAc2-[protein] (isomer 9A1,2,3,4B1,3) → a [protein]-L-asparagine-[(mannosyl)10(N-acetylglucosaminyl)2] (isomer 8A1,2,3,4B1,2,4) + GDP + H+  (cytosol)
   Genes: (Naga_100035g28) or (Naga_100572g3) or (Naga_100025g17)

495. dihydrolipoyllysine-residue (2-methylbutanoyl)transferase (MBCOA-DHLIPOAMIDE-RXN)
   (2S)-2-methylbutanoyl-CoA + an [apo BCAA dehydrogenase E2 protein] N6-dihydrolipoyl-L-lysine ⇌ an [apo BCAA dehydrogenase E2 protein] N6-S-[2-methylbutanoyl]dihydrolipoyl-L-lysine + CoA  (cytosol)
   Genes: Naga_100032g33

496. 3-methyl-2-oxobutanoate dehydrogenase [(S)-2-methylbutanoyl-transferring) (METHYLVALERATE-RXN)
   (3S)-3-methyl-2-oxopentanoate + a [BCAA dehydrogenase E2 protein] N6-lipoyl-L-lysine + H+ ⇌ an [apo BCAA dehydrogenase E2 protein] N6-S-[2-methylbutanoyl]dihydrolipoyl-L-lysine + CO2  (cytosol)
   Genes: (Naga_100016g39) or (Naga_100196g5) or (Naga_101735g1)

497. methionyl-trna formyltransferase (METHIONYL-TRNA-FORMYLTRANSFERASE-RXN)
   an N10-formyltetrahydrofolate + an L-methionyl-[initiator tRNAMet] → a tetrahydrofolate + an N-formyl-L-methionyl-[initiator tRNAmet] + H+  (cytosol)
   Genes: Naga_100039g4

498. (S)-2-Methyl-3-oxopropanoyl-CoA carboxy-lyase (METHYLMALONYL-COA-DECARBOXYLASE-RXN)
   (S)-methylmalonyl-CoA + H+ → CO2 + propanoyl-CoA  (cytosol)
   Genes: Naga_100220g12

499. ATP:N-acetylmannosamine 6-phosphotransferase (N-ACYLMANNOSAMINE-KINASE-RXN)
   an N-acyl-D-mannosamine + ATP ⇌ an N-acyl-α-D-mannosamine 6-phosphate + ADP + H+  (cytosol)
   Genes: Naga_100170g2

500. nadph--cytochrome p450 reductase (NADPH--FERRIHEMOPROTEIN-REDUCTASE-RXN)
   an oxidized hemoprotein + NADPH + H+ → a reduced hemoprotein + NADP+  (cytosol)
   Genes: (Naga_100021g2) or (Naga_100029g35) or (Naga_100388g6) or (Naga_100552g2) or (Naga_102438g1) or (Naga_100212g8 and Naga_100050g18) or (Naga_100030g11)

501. ATP phosphohydrolase (protein-secreting) (NUCLEOSIDE-TRIPHOSPHATASE-RXN)
   H2O + a nucleoside triphosphate → phosphate + a nucleoside diphosphate + H+  (cytosol)
   Genes: (Naga_100004g113) or (Naga_100004g147) or (Naga_100076g21) or (Naga_100016g68) or (Naga_100001g142) or (Naga_100239g8) or (Naga_100228g7) or (Naga_100001g187) or (Naga_102102g1) or (Naga_100002g25) or (Naga_101131g2) or (atpI [Naga_1Chloroplast40]) or (Naga_100041g27) or (Naga_100054g8) or (Naga_100169g10) or (Naga_100120g1) or (Naga_100171g16) or (Naga_100022g15) or (Naga_100231g11) or (Naga_103249g1) or (Naga_100016g24) or (Naga_100213g1) or (Naga_100659g1) or (chlI [Naga_1Chloroplast23]) or (Naga_100131g16) or (Naga_100231g6) or (atp1 [Naga_1Mitochondrion2]) or (Naga_100012g70) or (Naga_100002g81) or (Naga_100019g64) or (Naga_100217g1) or (Naga_100001g48) or (Naga_100053g22) or (Naga_100049g5) or (Naga_101153g2) or (Naga_100688g2) or (Naga_100135g16) or (Naga_100246g12) or (Naga_100086g11) or (Naga_100588g1) or (Naga_100015g50) or (Naga_102253g1) or (Naga_100274g2) or (Naga_100060g19) or (Naga_100019g35) or (Naga_100609g2) or (Naga_100233g7) or (rps14 [Naga_1Mitochondrion31]) or (Naga_100010g18) or (Naga_100013g26) or (Naga_100014g28) or (Naga_100006g110) or (Naga_100027g5) or (Naga_100157g12) or (Naga_100012g28) or (Naga_100025g5) or (Naga_100004g93) or (Naga_100116g4) or (Naga_100445g1) or (Naga_100112g9) or (Naga_101103g1) or (Naga_100080g2) or (Naga_100015g28) or (Naga_100047g44) or (Naga_100002g55) or (Naga_100780g2) or (Naga_100079g18) or (Naga_100130g13) or (Naga_100112g12) or (Naga_100928g1) or (Naga_100374g3) or (Naga_100040g5) or (Naga_100004g50) or (Naga_100113g13) or (Naga_100001g116) or (Naga_100061g24) or (Naga_100070g10) or (Naga_100236g7) or (Naga_100171g13) or (Naga_100017g36) or (Naga_100005g115) or (Naga_100712g1) or (Naga_102501g1) or (Naga_102698g1) or (Naga_100022g7) or (Naga_100472g7) or (Naga_100175g5) or (Naga_100036g37) or (Naga_100015g7) or (Naga_100045g24) or (Naga_100060g22) or (Naga_100214g8) or (Naga_100084g8) or (Naga_102560g1) or (Naga_100009g10) or (Naga_100078g15) or (Naga_100066g24) or (Naga_100062g18) or (Naga_100076g9) or (Naga_100326g3) or (Naga_100012g90) or (Naga_101182g1) or (Naga_100007g7) or (Naga_100071g17) or (Naga_100064g28) or (rs14 [Naga_1Chloroplast88]) or (Naga_100006g99) or (Naga_100002g175) or (Naga_100605g3) or (Naga_101733g1) or (Naga_100057g28) or (Naga_100147g9) or (Naga_100031g12) or (Naga_100111g10) or (Naga_100143g3) or (Naga_100015g31) or (Naga_100011g22) or (Naga_100020g36) or (Naga_100023g23) or (Naga_100175g4) or (Naga_100737g3) or (Naga_100003g151) or (Naga_100082g22) or (Naga_100345g1) or (Naga_100029g16) or (Naga_100027g41) or (Naga_100093g15) or (Naga_100267g9) or (Naga_100032g35) or (Naga_100051g26) or (Naga_100135g9) or (Naga_100030g52) or (Naga_100006g89) or (Naga_100113g23) or (Naga_100104g5) or (Naga_100074g18) or (Naga_100006g104) or (Naga_100111g11) or (Naga_100038g29) or (Naga_100334g5) or (Naga_100031g29) or (Naga_100017g4) or (Naga_100098g23) or (Naga_101732g1) or (Naga_100001g180) or (Naga_100413g2) or (Naga_100046g35) or (ycf24 [Naga_1Chloroplast13]) or (Naga_100087g22) or (Naga_100067g25) or (Naga_102431g1) or (Naga_100059g1) or (Naga_100017g9) or (Naga_100005g135) or (Naga_100626g1) or (Naga_100057g19) or (Naga_100281g7) or (Naga_101330g1) or (Naga_100018g49) or (Naga_100079g24) or (Naga_100016g15) or (Naga_100007g1) or (Naga_102999g1) or (Naga_100001g41) or (Naga_100016g43) or (Naga_100005g125) or (Naga_100015g26) or (Naga_101388g1) or (Naga_100006g69) or (Naga_100774g1) or (Naga_100118g19) or (Naga_100026g54) or (Naga_100350g1) or (Naga_100027g46) or (Naga_100149g4) or (Naga_100007g2) or (Naga_100013g85) or (Naga_100367g7) or (atp6 [Naga_1Mitochondrion9]) or (Naga_100004g156) or (Naga_100270g9) or (Naga_100030g16) or (Naga_100624g2) or (Naga_100002g86) or (Naga_100068g14) or (Naga_100108g14) or (atpA [Naga_1Chloroplast11]) or (Naga_100120g21) or (Naga_100029g14) or (Naga_100156g3) or (Naga_102025g1) or (Naga_101008g1) or (Naga_100934g1) or (Naga_100574g1) or (Naga_100058g19) or (Naga_100788g1) or (Naga_100140g11) or (Naga_100005g103) or (Naga_100008g14) or (Naga_102054g1) or (clpC [Naga_1Chloroplast19]) or (Naga_102592g1) or (Naga_100080g9) or (Naga_100033g25) or (Naga_100179g9) or (Naga_100003g103) or (atp9 [Naga_1Mitochondrion20]) or (Naga_100030g45) or (Naga_100013g16) or (Naga_102378g1) or (Naga_100078g16) or (Naga_100676g1) or (Naga_100374g2) or (Naga_100254g3) or (Naga_100332g4) or (Naga_100004g109) or (Naga_100828g1) or (Naga_100010g62) or (Naga_100071g4) or (Naga_101647g1) or (Naga_100105g3) or (Naga_100093g7) or (Naga_100415g5) or (Naga_100109g2) or (Naga_100020g82) or (Naga_100076g10) or (Naga_100059g21) or (Naga_100113g24) or (Naga_100051g23) or (Naga_102399g1) or (Naga_100060g27) or (Naga_100504g1) or (Naga_100015g70) or (Naga_100107g13) or (Naga_100140g12) or (Naga_100702g2) or (Naga_100002g84) or (Naga_100011g23) or (Naga_100232g10) or (Naga_100038g3) or (Naga_100161g5) or (Naga_100004g89) or (Naga_100019g77) or (Naga_100422g3) or (Naga_100011g45) or (Naga_100036g16) or (Naga_100067g27) or (Naga_100068g3) or (Naga_100010g101) or (Naga_100024g54) or (Naga_100306g1) or (Naga_101614g1) or (Naga_100160g8) or (Naga_100011g39) or (Naga_100022g63) or (Naga_100501g1) or (Naga_100011g72) or (Naga_101403g1) or (Naga_100086g22) or (Naga_100007g113) or (Naga_100075g11) or (Naga_100002g59) or (Naga_101921g1) or (Naga_100002g91) or (ftsH [Naga_1Chloroplast7]) or (Naga_100408g2) or (Naga_100244g3) or (Naga_100023g28) or (Naga_100050g25) or (Naga_101345g2) or (Naga_100051g22) or (Naga_102976g1) or (Naga_100229g8) or (Naga_100082g18) or (Naga_100815g1) or (Naga_100021g53) or (Naga_100005g47) or (Naga_100088g11) or (Naga_100036g5) or (Naga_100127g1) or (Naga_101096g3) or (Naga_100084g22) or (Naga_100007g10) or (Naga_100008g28) or (Naga_100003g84) or (Naga_100026g7) or (Naga_100006g14) or (Naga_100342g7) or (Naga_100006g101) or (Naga_100102g18) or (Naga_100362g4) or (Naga_100050g11) or (Naga_100881g1) or (Naga_100104g13) or (Naga_100199g2) or (Naga_100124g14) or (Naga_100788g2) or (Naga_100300g1) or (Naga_102248g1) or (Naga_101730g1) or (Naga_100323g6) or (Naga_100087g7) or (atpB [Naga_1Chloroplast15]) or (Naga_100204g2) or (Naga_100058g7) or (Naga_100692g2) or (Naga_100007g72) or (Naga_100025g6) or (Naga_100005g11) or (Naga_100003g173) or (Naga_100424g4) or (Naga_100113g20) or (Naga_100025g48) or (Naga_100072g7) or (Naga_100597g1) or (Naga_100023g64) or (Naga_100291g1) or (Naga_100003g52) or (Naga_100007g52) or (Naga_100425g1) or (Naga_100153g11) or (Naga_100010g97) or (Naga_100003g38) or (Naga_100031g8) or (Naga_100003g34) or (Naga_102428g1) or (Naga_100051g20) or (Naga_100087g10) or (Naga_101559g1) or (Naga_100865g3) or (Naga_100023g44) or (Naga_100001g107) or (Naga_100003g61) or (Naga_100901g1) or (Naga_100098g5) or (atpH [Naga_1Chloroplast96]) or (Naga_100093g1) or (Naga_100073g13) or (Naga_100202g8) or (Naga_101871g2) or (Naga_100035g35) or (Naga_100010g3) or (Naga_100232g3) or (Naga_100297g4) or (Naga_100002g133) or (Naga_100811g4) or (Naga_100006g12) or (Naga_100012g6) or (Naga_102427g1) or (Naga_100061g14) or (Naga_100047g12) or (Naga_100011g57) or (Naga_100184g6) or (Naga_100046g17) or (Naga_101918g1) or (Naga_100057g29) or (Naga_100224g1) or (Naga_100006g105) or (Naga_100021g7) or (Naga_100056g36) or (Naga_100215g8) or (Naga_100125g17) or (clpC [Naga_1Chloroplast26]) or (Naga_100046g6) or (Naga_100020g53) or (Naga_100057g20) or (Naga_100148g9) or (Naga_100113g22) or (Naga_100231g9) or (Naga_100035g4) or (Naga_100013g60) or (Naga_100130g1) or (Naga_100014g69) or (Naga_100019g44) or (Naga_100202g4) or (Naga_100022g62) or (Naga_100257g3) or (Naga_100231g3) or (Naga_100051g11) or (Naga_100018g36) or (Naga_100001g100) or (Naga_100040g42) or (Naga_100007g59) or (Naga_102758g1) or (Naga_100011g70) or (Naga_100007g41) or (Naga_100486g4) or (Naga_100079g4) or (Naga_100285g3) or (Naga_100162g10) or (Naga_100459g4) or (Naga_100096g5) or (Naga_100063g7) or (Naga_100004g161) or (Naga_100031g1) or (Naga_102095g1) or (Naga_100055g35) or (Naga_100069g17) or (Naga_100083g6) or (Naga_100244g7) or (Naga_100837g1) or (Naga_100166g5) or (Naga_100001g9) or (Naga_101172g2) or (Naga_100025g56) or (Naga_100003g160) or (Naga_100313g1) or (Naga_100409g4) or (Naga_100007g30) or (Naga_100390g2) or (Naga_100033g18) or (Naga_100527g1) or (Naga_100099g2)

502. ntp pyrophosphohydrolase (NUCLEOTIDE-PYROPHOSPHATASE-RXN)
   a nucleoside triphosphate + H2O → a nucleoside 5'-monophosphate + diphosphate + H+  (cytosol)
   Genes: Naga_100008g78

503. alpha-keto acid-omega-amidase (OMEGA-AMIDASE-RXN)
   a monoamide of a dicarboxylate + H2O → a dicarboxylate + ammonium  (cytosol)
   Genes: (Naga_100941g2) or (Naga_101201g2) or (Naga_100900g3)

504. peptidylprolyl isomerase domain and wd repeat-containing protein 1 (PEPTIDYLPROLYL-ISOMERASE-RXN)
   a [protein]-L-proline (ω = 180) ⇌ a [protein]-L-proline (ω = 0)  (cytosol)
   Genes: (Naga_100027g52) or (Naga_100388g1) or (Naga_100001g208) or (Naga_100571g1) or (Naga_100066g19) or (Naga_100037g14 and Naga_100020g62) or (Naga_100072g6) or (Naga_100201g3) or (Naga_100005g16) or (Naga_100011g92) or (Naga_100007g30) or (Naga_100033g36) or (Naga_101432g1) or (Naga_100105g2) or (Naga_100018g30) or (Naga_100182g5) or (Naga_100066g7) or (Naga_100300g3) or (Naga_100117g14) or (Naga_100028g27) or (Naga_100008g32) or (Naga_100006g102) or (Naga_100056g8) or (Naga_100508g3) or (Naga_101538g1) or (Naga_100426g6) or (Naga_101815g2) or (Naga_100037g14) or (Naga_100020g62) or (Naga_100403g5) or (Naga_100067g11) or (Naga_100136g6) or (Naga_100909g2 and Naga_101576g1) or (Naga_101074g2) or (Naga_100273g4) or (Naga_101053g2) or (Naga_100887g5) or (Naga_100016g72) or (Naga_100843g3 and Naga_101378g2) or (Naga_100022g9) or (Naga_100121g9) or (Naga_100025g55) or (Naga_100042g36) or (Naga_100009g39) or (Naga_100012g61) or (Naga_100027g49) or (Naga_100612g2 and Naga_100084g12) or (Naga_100005g118) or (Naga_100507g2)

505. peptidyl-tRNA:aminoacyl-tRNA N-peptidyltransferase (PEPTIDYLTRANSFERASE-RXN)
   a peptidyl-[tRNA] + a charged tRNA → a peptidyl-aminoacyl-[tRNA] + an uncharged tRNA  (cytosol)
   Genes: (Naga_100008g34 and rpl27 [Naga_1Chloroplast80]) or (rpl16 [Naga_1Chloroplast65])

506. Phenylpyruvate keto-enol-isomerase (PHENYLPYRUVATE-TAUTOMERASE-RXN)
   3-phenyl-2-oxopropanoate ⇌ enol-phenylpyruvate  (cytosol)
   Genes: (Naga_100122g2) or (Naga_100053g19)

507. 2'(3')-polynucleotidase (POLYNUCLEOTIDE-3-PHOSPHATASE-RXN)
   a 3'-phosphopolynucleotide + H2O → a polynucleotide without a 3'-phosphate + phosphate  (cytosol)
   Genes: (Naga_100107g6) or (Naga_100213g9) or (Naga_100021g67)

508. 5'-hydroxyl RNA kinase (POLYNUCLEOTIDE-5-HYDROXYL-KINASE-RXN)
   a 5'-dephospho-[DNA] + ATP ⇌ a 5'-phospho-[DNA] + ADP + H+  (cytosol)
   Genes: (Naga_100007g102) or (Naga_100213g9) or (Naga_100003g2) or (Naga_100285g1) or (Naga_100021g67)

509. Prephenate:NADP+ oxidoreductase(decarboxylating) (PREPHENATE-DEHYDROGENASE-NADP+-RXN)
   prephenate + NADP+ → 3-(4-hydroxyphenyl)pyruvate + CO2 + NADPH  (cytosol)
   Genes: Naga_100003g167

510. 3-(4-Hydroxyphenyl)pyruvate keto-enol-isomerase (RXN-19491)
   (4-hydroxyphenyl)-enolpyruvate ⇌ 3-(4-hydroxyphenyl)pyruvate  (cytosol)
   Genes: (Naga_100122g2) or (Naga_100053g19)

511. phosphoserine phosphatase (PSERPHOSPHA-RXN)
   L(or D)-O-phosphoserine + H2O + H+ → D-or-L-serine + phosphate  (cytosol)
   Genes: Naga_100494g2

512. ANase (PURINE-NUCLEOSIDASE-RXN)
   H2O + a purine ribonucleoside → D-ribofuranose + a purine base  (cytosol)
   Genes: (Naga_100004g71) or (Naga_100003g166)

513. amidase (PYRAZIN-RXN)
   pyrazinamide + H2O → ammonium + pyrazine-2-carboxylate  (cytosol)
   Genes: (Naga_100007g125) or (Naga_100011g27) or (Naga_100145g9) or (Naga_100039g27) or (Naga_100017g24) or (Naga_100009g66)

514. NADPH2:quinone reductase (QOR-RXN)
   NADPH + 2 a quinone + H+ → NADP+ + 2 a semiquinone  (cytosol)
   Genes: (Naga_100016g22) or (Naga_101380g1)

515. alpha-l-rhamnosidase (QUERCITRINASE-RXN)
   H2O + quercitrin → quercetin + β-L-rhamnopyranose  (cytosol)
   Genes: (Naga_100232g7) or (Naga_100136g2)

516. R4-RXN
   NADH + H+ + an organic hydroperoxide → an alcohol + NAD+ + H2O  (cytosol)
   Genes: (Naga_100118g22) or (Naga_100584g4) or (Naga_100142g10) or (Naga_100164g14) or (Naga_100028g24) or (Naga_100028g24 and Naga_100199g1) or (Naga_101233g2 and Naga_100525g2) or (Naga_100028g24 and Naga_100199g1 and Naga_101233g2 and Naga_100525g2) or (Naga_101233g2) or (Naga_100015g8)

517. RNA ligase (RNA-LIGASE-ATP-RXN)
   an [RNA]-3'-hydroxyl + a 5'-phospho-ribonucleoside-[RNA] + ATP → a ribonucleic acid + AMP + diphosphate  (cytosol)
   Genes: Naga_100207g4

518. Escherichia coli ribonuclease I' (3.1.27.5-RXN)
   a ribonucleic acid + H2O → an [RNA]-3'-ribonucleoside-3'-phosphate + a 5'-hydroxy-ribonucleotide-3'-[RNA] + H+  (cytosol)
   Genes: (Naga_100793g3) or (Naga_100201g10)

519. RNA cyclase (RNA-3-PHOSPHATE-CYCLASE-RXN)
   an [RNA]-3'-ribonucleoside-3'-phosphate + ATP → an [RNA]-3'-ribonucleoside-2',3'-cyclophosphate + diphosphate + AMP  (cytosol)
   Genes: (Naga_100007g108) or (Naga_100058g10)

520. dna-directed rna polymerase iii subunit rpc10 (DNA-DIRECTED-RNA-POLYMERASE-RXN)
   a nucleoside triphosphate + a ribonucleic acid → diphosphate + a ribonucleic acid  (cytosol)
   Genes: (Naga_100098g22) or (Naga_100003g143) or (Naga_100024g50) or (Naga_100987g2 and Naga_100624g1) or (Naga_100052g16) or (Naga_100020g41) or (Naga_100003g170) or (Naga_100057g31) or (Naga_100557g1) or (Naga_100030g12) or (Naga_100009g89) or (Naga_100014g66) or (Naga_100015g65) or (Naga_100120g23) or (Naga_101452g1 and Naga_101514g1) or (Naga_100035g42) or (Naga_100351g4) or (Naga_100002g17) or (Naga_100006g66) or (Naga_100057g24) or (Naga_100071g5) or (Naga_100145g2) or (Naga_100284g5) or (Naga_100017g5) or (Naga_100125g10) or (Naga_100041g7) or (Naga_100321g4) or (Naga_100141g12) or (Naga_100043g41) or (Naga_100147g17) or (Naga_100060g8) or (rpoB [Naga_1Chloroplast2]) or (rpoC2 [Naga_1Chloroplast1]) or (Naga_100010g38) or (Naga_100002g18) or (Naga_100206g5) or (rpo [Naga_1Chloroplast4])

521. Poly A polymerase regulatory subunit (POLYNUCLEOTIDE-ADENYLYLTRANSFERASE-RXN)
   ATP + a ribonucleic acid → diphosphate + a ribonucleic acid  (cytosol)
   Genes: (Naga_100007g88) or (Naga_100004g152) or (Naga_101132g2) or (Naga_100141g10) or (Naga_100151g11) or (Naga_101251g2) or (Naga_100124g16) or (Naga_100012g42)

522. Rna-dependent RNA polymerase (RNA-DIRECTED-RNA-POLYMERASE-RXN)
   a ribonucleic acid + a nucleoside triphosphate ⇌ a ribonucleic acid + diphosphate  (cytosol)
   Genes: (Naga_100041g28) or (Naga_100614g3) or (Naga_100063g28)